Pathway: Tyrosine metabolism - Aquihabitans sp. G128
KEGG pathway aqz00350
Organism: Aquihabitans sp. G128 (Prokaryotes > Bacteria > Actinomycetota > Aquihabitans)
The steps and any description are KEGG's general ones. This genome's genes are matched to them by orthology.
Class: Metabolism > Amino acid metabolism

[Reactions]
L-Tyrosine <=> 3-(4-Hydroxyphenyl)pyruvate. L-Tyrosine + 2-Oxoglutarate <=> 3-(4-Hydroxyphenyl)pyruvate + L-Glutamate (R00734, EC 2.6.1.1, 2.6.1.9). Catalysed by aspartate aminotransferase: KSP35_10050; histidinol-phosphate aminotransferase: hisC (KSP35_07135), KSP35_12335.
Tyramine => 4-Hydroxyphenylacetaldehyde. Tyramine + H2O + Oxygen <=> 4-Hydroxyphenylacetaldehyde + Ammonia + Hydrogen peroxide (R02382, EC 1.4.3.4). Catalysed by monoamine oxidase: KSP35_19105.
Succinate semialdehyde => Succinate. Succinate semialdehyde + NAD+ + H2O <=> Succinate + NADH + H+ (R00713, EC 1.2.1.16). Catalysed by succinate-semialdehyde dehydrogenase / glutarate-semialdehyde dehydrogenase: KSP35_16010.
Succinate semialdehyde => Succinate. Succinate semialdehyde + NADP+ + H2O <=> Succinate + NADPH + H+ (R00714, EC 1.2.1.16, 1.2.1.79). Catalysed by succinate-semialdehyde dehydrogenase / glutarate-semialdehyde dehydrogenase: KSP35_16010.
Dopamine => 3,4-Dihydroxyphenylacetaldehyde. Dopamine + H2O + Oxygen <=> 3,4-Dihydroxyphenylacetaldehyde + Ammonia + Hydrogen peroxide (R04300, EC 1.4.3.4). Catalysed by monoamine oxidase: KSP35_19105.
3-Methoxytyramine => 3-Methoxy-4-hydroxyphenylacetaldehyde. 3-Methoxytyramine + H2O + Oxygen <=> 3-Methoxy-4-hydroxyphenylacetaldehyde + Hydrogen peroxide + Ammonia (R04890, EC 1.4.3.4). Catalysed by monoamine oxidase: KSP35_19105.
L-Noradrenaline => 3,4-Dihydroxymandelaldehyde. L-Noradrenaline + H2O + Oxygen <=> 3,4-Dihydroxymandelaldehyde + Ammonia + Hydrogen peroxide (R02532, EC 1.4.3.4). Catalysed by monoamine oxidase: KSP35_19105.
L-Normetanephrine => 3-Methoxy-4-hydroxyphenylglycolaldehyde. L-Normetanephrine + H2O + Oxygen <=> 3-Methoxy-4-hydroxyphenylglycolaldehyde + Ammonia + Hydrogen peroxide (R04893, EC 1.4.3.4). Catalysed by monoamine oxidase: KSP35_19105.
L-Adrenaline => 3,4-Dihydroxymandelaldehyde. L-Adrenaline + H2O + Oxygen <=> 3,4-Dihydroxymandelaldehyde + Methylamine + Hydrogen peroxide (R02919, EC 1.4.3.4). Catalysed by monoamine oxidase: KSP35_19105.
L-Metanephrine => 3-Methoxy-4-hydroxyphenylglycolaldehyde. L-Metanephrine + H2O + Oxygen <=> 3-Methoxy-4-hydroxyphenylglycolaldehyde + Hydrogen peroxide + Methylamine (R04894, EC 1.4.3.4). Catalysed by monoamine oxidase: KSP35_19105.
3,4-Dihydroxyphenylethyleneglycol <=> 3,4-Dihydroxymandelaldehyde. 3,4-Dihydroxyphenylethyleneglycol + NAD+ <=> 3,4-Dihydroxymandelaldehyde + NADH + H+ (R04880, EC 1.1.1.1). Catalysed by S-(hydroxymethyl)glutathione dehydrogenase / alcohol dehydrogenase: KSP35_21860; alcohol dehydrogenase, propanol-preferring: KSP35_08205.
